Gluconeogenesis in Amycolatopsis dendrobii

Class: Carbohydrate biosynthesis. Proteins placed by automatic annotation (unreviewed entries).

Member: phosphoenolpyruvate carboxykinase (GTP) (EC 4.1.1.32). Genes: pckG (H4281_22745, A0A7W3W082)
  oxaloacetate + GTP = phosphoenolpyruvate + GDP + CO2 [RHEA:10388]
Member: fructose-bisphosphatase (EC 3.1.3.11). Genes: glpX (H4281_36340, A0A7W3W4F7), H4281_44725 (A0A7W3W7L8), glpX (H4281_06580, A0A7W3Z9F8)
  beta-D-fructose 1,6-bisphosphate + H2O = beta-D-fructose 6-phosphate + phosphate [RHEA:11064]
Member: pyruvate, water dikinase (EC 2.7.9.2). Genes: ppsA (H4281_40735, A0A7W3ZFX6)
  pyruvate + ATP + H2O = phosphoenolpyruvate + AMP + phosphate + 2 H(+) [RHEA:11364]
Member: triose-phosphate isomerase (EC 5.3.1.1). Genes: tpiA (H4281_40480, A0A7W3W6W8)
  D-glyceraldehyde 3-phosphate = dihydroxyacetone phosphate [RHEA:18585]
